MapMan bin: Chromatin organisation > post-translational histone modification > PRC1 bifunctional histone ubiquitination and methylation reader complex > core components > regulatory component EMF1
Species: Durio zibethinus
Database: MapMan bin assignment (PLAZA 5.0)
Identifier: 12.3.6.1.3
Parent bin: Chromatin organisation > post-translational histone modification > PRC1 bifunctional histone ubiquitination and methylation reader complex > core components

Genes assigned to this bin (3):
- Duzib168G2343
- Duzib187G0651
- Duzib150G1483
